Citric acid cycle in Oligella urethralis DSM 7531
Subsystem of AGORA2 Oligella urethralis DSM 7531, a genome-scale metabolic model of Oligella urethralis DSM 7531, version 2.01. It holds 18 reactions and 15 genes.
Reactions are grouped by the subsystem they have in other AGORA2 strains.

- Flavin adenine dinucleotide reduced + Ubiquinone-8 ⇌ Flavin adenine dinucleotide oxidized + Ubiquinol-8 in the cytoplasm. succinate dehyrdogenase (EC 1.3.99.1), encoded by (A3GA_RS0102415 and A3GA_RS0102420) or A3GA_RS0102405 or A3GA_RS0102410. MetaNetX MNXR84240.
- 3-Carboxy-1-hydroxypropyl-ThPP + lipoamide ⇌ S-Succinyldihydrolipoamide + Thiamine diphosphate in the cytoplasm. 3-Carboxy-1-hydroxypropyl-ThPP:lipoamide (EC 1.2.4.2), encoded by A3GA_RS0107270. MetaNetX MNXR79613.
- 2-Oxoglutarate + proton + Thiamine diphosphate → 3-Carboxy-1-hydroxypropyl-ThPP + Carbon dioxide in the cytoplasm. 2-oxoglutarate dehydrogenase (EC 1.2.4.2), encoded by A3GA_RS0107270. MetaNetX MNXR70375.
- Citrate ⇌ cis-Aconitate + Water in the cytoplasm. aconitase (half-reaction A, Citrate hydro-lyase) (EC 4.2.1.3), encoded by A3GA_RS0102370 or (A3GA_RS0102360 and unknown gene). MetaNetX MNXR443.
- cis-Aconitate + Water ⇌ Isocitrate in the cytoplasm. aconitase (half-reaction B, Isocitrate hydro-lyase) (EC 4.2.1.3), encoded by A3GA_RS0102370 or (A3GA_RS0102360 and unknown gene). MetaNetX MNXR30609.
- Isocitrate + Nicotinamide adenine dinucleotide phosphate → 2-Oxoglutarate + Carbon dioxide + Nicotinamide adenine dinucleotide phosphate - reduced in the cytoplasm. Isocitrate Dehydrogenase (NADP) (EC 1.1.1.42), no gene assigned.
- Isocitrate → glyoxylate + Succinate in the cytoplasm. Isocitrate lyase (EC 4.1.3.1), encoded by A3GA_RS0104315. MetaNetX MNXR31733.
- Flavin adenine dinucleotide oxidized + Succinate ⇌ Flavin adenine dinucleotide reduced + Fumarate in the cytoplasm. succinate dehydrogenase (EC 1.3.5.2), encoded by A3GA_RS0102405 or A3GA_RS0102410 or (unknown gene and A3GA_RS0102415 and A3GA_RS0102420). MetaNetX MNXR82874.
- Fumarate + Menaquinol 8 → Menaquinone 8 + Succinate in the cytoplasm. fumarate reductase (EC 1.3.99.1), encoded by A3GA_RS0102415 or unknown genes and A3GA_RS0102405 and A3GA_RS0102410 and unknown genes or (A3GA_RS0102415 and A3GA_RS0102420). MetaNetX MNXR26704.
- Ubiquinone-8 + Succinate → Fumarate + Ubiquinol-8 in the cytoplasm. succinate dehydrogenase (irreversible) (EC 1.3.5.2), encoded by A3GA_RS0102415 or (unknown gene and A3GA_RS0102410 and A3GA_RS0102405 and unknown genes or (A3GA_RS0102415 and A3GA_RS0102420). MetaNetX MNXR69008.
- 2-Demethylmenaquinol 8 + Fumarate → 2-Demethylmenaquinone 8 + Succinate in the cytoplasm. fumarate reductase (EC 1.3.99.1), encoded by A3GA_RS0102415 or unknown genes and A3GA_RS0102405 and A3GA_RS0102410) or (A3GA_RS0102420 and A3GA_RS0102415). MetaNetX MNXR69006.
- ATP + Coenzyme A + Succinate ⇌ ADP + hydrogenphosphate + Succinyl-CoA in the cytoplasm. succinyl-CoA synthetase (ADP-forming) (EC 6.2.1.5), encoded by A3GA_RS0105340 and A3GA_RS0105335. MetaNetX MNXR4958.
- dihydrolipoamide + Succinyl-CoA → S-Succinyldihydrolipoamide + Coenzyme A in the cytoplasm. succinyl-CoA:enzyme N6-(dihydrolipoyl)lysine S-succinyltransferase, irreversible, encoded by A3GA_RS0107275.
- Fumarate + Ubiquinol-8 → Ubiquinone-8 + Succinate in the cytoplasm. fumarate reductase (EC 1.3.99.1), no gene assigned.
- Fumarate + Water ⇌ L-malate in the cytoplasm. Fumarase (EC 4.2.1.2), encoded by A3GA_RS0107540 or A3GA_RS0107550. Rhea 12463; KEGG R01082; MetaNetX MNXR99705.
- L-malate + Nicotinamide adenine dinucleotide ⇌ proton + Nicotinamide adenine dinucleotide - reduced + Oxaloacetate in the cytoplasm. Malate Dehydrogenase (EC 1.1.1.299, 1.1.1.37), encoded by A3GA_RS0102395. Rhea 21435; KEGG R00342; MetaNetX MNXR101439.
- Acetyl-CoA + Water + Oxaloacetate → Citrate + Coenzyme A + proton in the cytoplasm. citrate synthase (EC 2.3.3.1, 2.3.3.16, 2.3.3.3), no gene assigned.
- Citrate + Coenzyme A + proton ⇌ Acetyl-CoA + Water + Oxaloacetate in the cytoplasm. Oxaloacetate synthase, reversible (EC 2.3.3.1, 2.3.3.3, 4.1.3.7), encoded by A3GA_RS0102430. MetaNetX MNXR1298.

Genes: A3GA_RS0107270, A3GA_RS0102370, A3GA_RS0102360, A3GA_RS0102415, A3GA_RS0102405, A3GA_RS0102410, A3GA_RS0102420, A3GA_RS0107540, A3GA_RS0107550, A3GA_RS0104315, A3GA_RS0102395, A3GA_RS0102430, A3GA_RS0105340, A3GA_RS0105335, A3GA_RS0107275